Pyridoxal 5'-phosphate salvage in Paracandidimonas soli

Class: Cofactor metabolism. Proteins placed by automatic annotation (unreviewed entries).

Sub-pathway: pyridoxal 5'-phosphate from pyridoxine 5'-phosphate
Step 1 of 1: pyridoxal 5'-phosphate synthase (EC 1.4.3.5). Genes: pdxH (EV686_104144, A0A4R3V2N1)
  pyridoxine 5'-phosphate + O2 = pyridoxal 5'-phosphate + H2O2 [RHEA:15149]
  pyridoxamine 5'-phosphate + O2 + H2O = pyridoxal 5'-phosphate + H2O2 + NH4(+) [RHEA:15817]
